MapMan bin: RNA processing > messenger ribonucleoparticle (mRNP) export > mRNP remodeling > regulatory factor (LNO1)
Species: Lupinus albus
Database: MapMan bin assignment (PLAZA 5.0)
Identifier: 16.10.3.3
Parent bin: RNA processing > messenger ribonucleoparticle (mRNP) export > mRNP remodeling

Genes assigned to this bin (1):
- Lalb_Chr13g0295751
